A KEGG organism pathway
Organism: Candidatus Niyogiibacteriota bacterium NC_groundwater_707_Ag_S-0.2um_45_26 (Prokaryotes > Bacteria > Bacteria incertae sedis > Bacteria candidate phyla)
Genes are placed on KEGG's reference pathway by orthology. The organism may not use every step.
Only part of this genome's gene assignments is listed here.

## Reactions
- Acetoacetyl-[acp] <=> (3R)-3-Hydroxybutanoyl-[acyl-carrier protein]. (3R)-3-Hydroxybutanoyl-[acyl-carrier protein] + NADP+ <=> Acetoacetyl-[acp] + NADPH + H+ (R04533, EC 1.1.1.100). Catalysed by 3-oxoacyl-[acyl-carrier protein] reductase: HYY55_01600.
- 3-Oxohexanoyl-[acp] <=> (3R)-3-Hydroxyhexanoyl-[acyl-carrier protein]. (3R)-3-Hydroxyhexanoyl-[acyl-carrier protein] + NADP+ <=> 3-Oxohexanoyl-[acp] + NADPH + H+ (R04953, EC 1.1.1.100). Catalysed by 3-oxoacyl-[acyl-carrier protein] reductase: HYY55_01600.
- 3-Oxooctanoyl-[acp] <=> (3R)-3-Hydroxyoctanoyl-[acyl-carrier protein]. (3R)-3-Hydroxyoctanoyl-[acyl-carrier protein] + NADP+ <=> 3-Oxooctanoyl-[acp] + NADPH + H+ (R04536, EC 1.1.1.100). Catalysed by 3-oxoacyl-[acyl-carrier protein] reductase: HYY55_01600.
- 3-Oxodecanoyl-[acp] <=> (3R)-3-Hydroxydecanoyl-[acyl-carrier protein]. (3R)-3-Hydroxydecanoyl-[acyl-carrier protein] + NADP+ <=> 3-Oxodecanoyl-[acp] + NADPH (R04534, EC 1.1.1.100). Catalysed by 3-oxoacyl-[acyl-carrier protein] reductase: HYY55_01600.
- 3-Oxododecanoyl-[acp] <=> (3R)-3-Hydroxydodecanoyl-[acyl-carrier protein]. (3R)-3-Hydroxydodecanoyl-[acyl-carrier protein] + NADP+ <=> 3-Oxododecanoyl-[acp] + NADPH + H+ (R04964, EC 1.1.1.100). Catalysed by 3-oxoacyl-[acyl-carrier protein] reductase: HYY55_01600.
- 3-Oxotetradecanoyl-[acp] <=> (3R)-3-Hydroxytetradecanoyl-[acyl-carrier protein]. (3R)-3-Hydroxytetradecanoyl-[acyl-carrier protein] + NADP+ <=> 3-Oxotetradecanoyl-[acp] + NADPH + H+ (R04566, EC 1.1.1.100). Catalysed by 3-oxoacyl-[acyl-carrier protein] reductase: HYY55_01600.
- 3-Oxohexadecanoyl-[acp] <=> (3R)-3-Hydroxypalmitoyl-[acyl-carrier protein]. (3R)-3-Hydroxypalmitoyl-[acyl-carrier protein] + NADP+ <=> 3-Oxohexadecanoyl-[acp] + NADPH + H+ (R04543, EC 1.1.1.100). Catalysed by 3-oxoacyl-[acyl-carrier protein] reductase: HYY55_01600.
- 3-Oxoacyl-[acyl-carrier protein] <=> (3R)-3-Hydroxyacyl-[acyl-carrier protein]. (3R)-3-Hydroxyacyl-[acyl-carrier protein] + NADP+ <=> 3-Oxoacyl-[acyl-carrier protein] + NADPH + H+ (R02767, EC 1.1.1.100). Catalysed by 3-oxoacyl-[acyl-carrier protein] reductase: HYY55_01600.
- 3-Oxostearoyl-[acp] <=> (3R)-3-Hydroxyoctadecanoyl-[acyl-carrier protein]. 3-Oxostearoyl-[acp] + NADPH + H+ <=> (3R)-3-Hydroxyoctadecanoyl-[acyl-carrier protein] + NADP+ (R07763, EC 1.1.1.100). Catalysed by 3-oxoacyl-[acyl-carrier protein] reductase: HYY55_01600.

This pathway is Fatty acid biosynthesis - Candidatus Niyogiibacteriota bacterium NC_groundwater_707_Ag_S-0.2um_45_26.
KEGG pathway nbn00061
Class: Metabolism > Lipid metabolism
